DTTP biosynthesis in Vibrio ordalii FS-238

Class: Pyrimidine metabolism. Proteins placed by automatic annotation (unreviewed entries).

Member: thymidylate synthase (EC 2.1.1.45). Genes: thyA (A1QS_02610, A0A853R805)
  dUMP + (6R)-5,10-methylene-5,6,7,8-tetrahydrofolate = 7,8-dihydrofolate + dTMP [RHEA:12104]
